Organism: Vaccinium macrocarpon
Source: MapMan bin assignment (PLAZA 5.0)

Genes assigned to this bin (1):
- vmacro06759

MapMan bin: Coenzyme metabolism > iron-sulfur cluster assembly machinery > plastid-to-cytosol iron-sulfur cluster transfer > transfer factor (NEET)
Identifier: 7.11.4.1
Parent bin: Coenzyme metabolism > iron-sulfur cluster assembly machinery > plastid-to-cytosol iron-sulfur cluster transfer
